# RNA biosynthesis > RNA polymerase II-dependent transcription > transcription initiation > TFIIe basal transcription factor heterodimer > subunit beta

Organism: Anthoceros agrestis
Source: MapMan bin assignment (PLAZA 5.0)

Genes assigned to this bin (5):
- AagrBONN_evm.TU.Sc2ySwM_228.4384
- AagrBONN_evm.TU.Sc2ySwM_340.284
- AagrBONN_evm.TU.Sc2ySwM_344.156
- AagrBONN_evm.TU.Sc2ySwM_368.749
- AagrBONN_evm.TU.Sc2ySwM_369.71

Identifier: 15.3.3.3.2
Parent bin: RNA biosynthesis > RNA polymerase II-dependent transcription > transcription initiation > TFIIe basal transcription factor heterodimer
